A KEGG organism pathway
Organism: Bartonella apihabitans (Prokaryotes > Bacteria > Alphaproteobacteria > Bartonella)
Genes are placed on KEGG's reference pathway by orthology. The organism may not use every step.

Reaction sequence 1:
Step 1: Phosphoenolpyruvate + D-Erythrose 4-phosphate => 2-Dehydro-3-deoxy-D-arabino-heptonate 7-phosphate. Phosphoenolpyruvate + D-Erythrose 4-phosphate + H2O <=> 2-Dehydro-3-deoxy-D-arabino-heptonate 7-phosphate + Orthophosphate (R01826, EC 2.5.1.54). Catalysed by 3-deoxy-7-phosphoheptulonate synthase: BBC0178_010910.
Step 2: 2-Dehydro-3-deoxy-D-arabino-heptonate 7-phosphate => 3-Dehydroquinate. 2-Dehydro-3-deoxy-D-arabino-heptonate 7-phosphate <=> 3-Dehydroquinate + Orthophosphate (R03083, EC 4.2.3.4). Catalysed by 3-dehydroquinate synthase: BBC0178_000370.
Step 3: 3-Dehydroquinate <=> 3-Dehydroshikimate. 3-Dehydroquinate <=> 3-Dehydroshikimate + H2O (R03084, EC 4.2.1.10). Catalysed by 3-dehydroquinate dehydratase II: BBC0178_002710.
Step 4: 3-Dehydroshikimate <=> Shikimate. Shikimate + NADP+ <=> 3-Dehydroshikimate + NADPH + H+ (R02413, EC 1.1.1.25). Catalysed by shikimate dehydrogenase: BBC0178_000030.
Step 5: Shikimate => Shikimate 3-phosphate. ATP + Shikimate <=> ADP + Shikimate 3-phosphate (R02412, EC 2.7.1.71). Catalysed by shikimate kinase: BBC0178_000360.
Step 6: Shikimate 3-phosphate <=> 5-O-(1-Carboxyvinyl)-3-phosphoshikimate. Phosphoenolpyruvate + Shikimate 3-phosphate <=> Orthophosphate + 5-O-(1-Carboxyvinyl)-3-phosphoshikimate (R03460, EC 2.5.1.19). Catalysed by 3-phosphoshikimate 1-carboxyvinyltransferase: BBC0178_002440.
Step 7: 5-O-(1-Carboxyvinyl)-3-phosphoshikimate => Chorismate. 5-O-(1-Carboxyvinyl)-3-phosphoshikimate <=> Chorismate + Orthophosphate (R01714, EC 4.2.3.5). Catalysed by chorismate synthase: BBC0178_007020.

Reaction sequence 2:
Step 1: Chorismate => Anthranilate. Chorismate + Ammonia <=> Anthranilate + Pyruvate + H2O (R00985, EC 4.1.3.27). Catalysed by anthranilate synthase: BBC0178_016560. Alternatively: Chorismate + L-Glutamine <=> Anthranilate + Pyruvate + L-Glutamate (R00986, EC 4.1.3.27). Catalysed by anthranilate synthase: BBC0178_016560.
Step 2: Anthranilate <=> N-(5-Phospho-D-ribosyl)anthranilate. N-(5-Phospho-D-ribosyl)anthranilate + Diphosphate <=> Anthranilate + 5-Phospho-alpha-D-ribose 1-diphosphate (R01073, EC 2.4.2.18). Catalysed by anthranilate phosphoribosyltransferase: BBC0178_009080.
Step 3: N-(5-Phospho-D-ribosyl)anthranilate <=> 1-(2-Carboxyphenylamino)-1-deoxy-D-ribulose 5-phosphate (R03509, EC 5.3.1.24). Catalysed by phosphoribosylanthranilate isomerase: BBC0178_001980.
Step 4: 1-(2-Carboxyphenylamino)-1-deoxy-D-ribulose 5-phosphate <=> Indoleglycerol phosphate. 1-(2-Carboxyphenylamino)-1-deoxy-D-ribulose 5-phosphate <=> Indoleglycerol phosphate + CO2 + H2O (R03508, EC 4.1.1.48). Catalysed by indole-3-glycerol phosphate synthase: BBC0178_009070.
Step 5: Indoleglycerol phosphate <=> L-Tryptophan. L-Serine + Indoleglycerol phosphate <=> L-Tryptophan + D-Glyceraldehyde 3-phosphate + H2O (R02722, EC 4.2.1.20). Catalysed by tryptophan synthase alpha chain: BBC0178_001960; tryptophan synthase beta chain: BBC0178_001970.

Reaction sequence 3:
Step 1: Chorismate <=> Prephenate (R01715, EC 5.4.99.5). Catalysed by chorismate mutase: BBC0178_022250.
Step 2: Prephenate => Phenylpyruvate. Prephenate <=> Phenylpyruvate + H2O + CO2 (R01373, EC 4.2.1.51, 4.2.1.91). Catalysed by cyclohexadienyl dehydratase: BBC0178_000950; prephenate dehydratase: BBC0178_003110.
Step 3: Phenylpyruvate <=> L-Phenylalanine. L-Phenylalanine + 2-Oxoglutarate <=> Phenylpyruvate + L-Glutamate (R00694, EC 2.6.1.1, 2.6.1.9). Catalysed by aspartate aminotransferase: BBC0178_016050; histidinol-phosphate aminotransferase: BBC0178_007860, BBC0178_022760.

Further reactions:
  Prephenate <=> 3-(4-Hydroxyphenyl)pyruvate. Prephenate + NAD+ <=> 3-(4-Hydroxyphenyl)pyruvate + CO2 + NADH + H+ (R01728, EC 1.3.1.12). Catalysed by cyclohexadieny/prephenate dehydrogenase: BBC0178_022770.
  3-(4-Hydroxyphenyl)pyruvate <=> L-Tyrosine. L-Tyrosine + 2-Oxoglutarate <=> 3-(4-Hydroxyphenyl)pyruvate + L-Glutamate (R00734, EC 2.6.1.1, 2.6.1.9). Catalysed by aspartate aminotransferase: BBC0178_016050; histidinol-phosphate aminotransferase: BBC0178_007860, BBC0178_022760.
  L-Arogenate => L-Tyrosine. L-Arogenate + NAD+ <=> L-Tyrosine + CO2 + NADH + H+ (R00732, EC 1.3.1.43). Catalysed by cyclohexadieny/prephenate dehydrogenase: BBC0178_022770.
  L-Arogenate => L-Phenylalanine. L-Arogenate <=> L-Phenylalanine + H2O + CO2 (R00691, EC 4.2.1.51, 4.2.1.91). Catalysed by cyclohexadienyl dehydratase: BBC0178_000950; prephenate dehydratase: BBC0178_003110.
  Shikimate <=> 3-Dehydroshikimate. Shikimate + PQQ <=> 3-Dehydroshikimate + PQQH2 (R02415, EC 1.1.5.8). Catalysed by quinate dehydrogenase (quinone): BBC0178_003270, BBC0178_014530.
  Indoleglycerol phosphate <=> Indole. Indoleglycerol phosphate <=> Indole + D-Glyceraldehyde 3-phosphate (R02340, EC 4.2.1.20). Catalysed by tryptophan synthase alpha chain: BBC0178_001960; tryptophan synthase beta chain: BBC0178_001970.
  Indole => L-Tryptophan. L-Serine + Indole <=> L-Tryptophan + H2O (R00674, EC 4.2.1.20). Catalysed by tryptophan synthase alpha chain: BBC0178_001960; tryptophan synthase beta chain: BBC0178_001970.
  Quinate <=> 3-Dehydroquinate. Quinate + PQQ <=> PQQH2 + 3-Dehydroquinate (R01873, EC 1.1.5.8). Catalysed by quinate dehydrogenase (quinone): BBC0178_003270, BBC0178_014530.

The pathway described above: Phenylalanine, tyrosine and tryptophan biosynthesis - Bartonella apihabitans
KEGG pathway bapa00400
Class: Metabolism > Amino acid metabolism

Modules complete in this genome:
  Shikimate pathway, phosphoenolpyruvate + erythrose-4P => chorismate (M00022)
  Tryptophan biosynthesis, chorismate => tryptophan (M00023)
